EMBL GEMs Altererythrobacter namhicola JCM 16345: Amino acids and related molecules
Organism: Altererythrobacter namhicola JCM 16345
8 reactions and 5 genes.
The model file names no subsystems; reactions are grouped by the subsystem or pathway that their identifiers have in BiGG, VMH, KEGG or MetaCyc, so a group may be only a fragment of its pathway.

- (R)-2,3-Dihydroxy-3-methylpentanoate -> H2O + R 2 Oxo 3 methylpentanoate in the cytosol. Dihydroxy acid dehydratase  2 3 dihydroxy 3 methylpentanoate, no gene assigned.
- H2O + L-Isoleucine + NAD+ <-> H+ + NADH + Ammonium + R 2 Oxo 3 methylpentanoate in the cytosol. Isoleucine dehydrogenase (EC 1.4.1.20, 1.4.1.9), encoded by WP_067788199.1.
- H2O + N-Formimidoyl-L-glutamate -> L-Glutamate + Formamide in the cytosol. Formimidoylglutamase (EC 3.5.3.8), no gene assigned.
- L-Glutamate + 3-(Imidazol-4-yl)-2-oxopropyl phosphate -> 2-Oxoglutarate + H+ + L-Histidinol phosphate in the cytosol. Histidinol phosphate transaminase (EC 2.6.1.9), encoded by WP_067786105.1.
- D-erythro-1-(Imidazol-4-yl)glycerol 3-phosphate + H+ -> H2O + 3-(Imidazol-4-yl)-2-oxopropyl phosphate in the cytosol. Imidazoleglycerol phosphate dehydratase (EC 4.2.1.19), encoded by WP_067786434.1.
- Carbamoyl phosphate + L Ornithine <-> L-Citrulline + H+ + Phosphate in the cytosol. Ornithine carbamoyltransferase (EC 2.1.3.3), encoded by WP_067785031.1.
- H+ + H2O + 1-(5-Phosphoribosyl)-AMP -> 1-(5-Phosphoribosyl)-5-[(5-phosphoribosylamino)methylideneamino]imidazole-4-carboxamide in the cytosol. Phosphoribosyl AMP cyclohydrolase (EC 3.5.4.19), encoded by WP_067787775.1.
- O-Succinyl-L-homoserine + Methanethiol -> H+ + L-Methionine + Succinate in the cytosol. O succinylhomoserine lyase  methanethiol (EC 4.2.99.9), no gene assigned.

Genes: WP_067786105.1, WP_067786434.1, WP_067788199.1, WP_067785031.1, WP_067787775.1